Cytoskeleton organisation > plastid movement > actin filament-bundling factor (THRUMIN)
Brassica napus, MapMan bin assignment (PLAZA 5.0)

Identifier: 20.5.3
Parent bin: Cytoskeleton organisation > plastid movement

Genes assigned to this bin (2):
- A09p14660
- C09p17740
